A KEGG organism pathway
Organism: Dromaius novaehollandiae (emu) (Eukaryotes > Animals > Birds > Palaeognathae)
Projected from a reference pathway through KEGG orthologs, so not all of it need apply to this organism.

Reaction sequence 1:
Step 1: N-Acylsphingosine => Galactosylceramide. UDP-alpha-D-galactose + N-Acylsphingosine <=> UDP + Galactosylceramide (R01500, EC 2.4.1.47). Catalysed by ceramide galactosyltransferase: 112980201, UGT8 (112986157).
Step 2: Galactosylceramide => Sulfatide. 3'-Phosphoadenylyl sulfate + Galactosylceramide <=> Adenosine 3',5'-bisphosphate + Sulfatide (R04017, EC 2.8.2.11). Catalysed by galactosylceramide sulfotransferase: GAL3ST1 (112987982).
Step 3: New starting compound: 1-Alkyl-2-acylglycerol => Galactosyl-1-alkyl-2-acylglycerol. 1-Alkyl-2-acylglycerol + UDP-alpha-D-galactose <=> Galactosyl-1-alkyl-2-acylglycerol + UDP (R10804, EC 2.4.1.47). Catalysed by ceramide galactosyltransferase: 112980201, UGT8.
Step 4: Galactosyl-1-alkyl-2-acylglycerol => Seminolipid. 3'-Phosphoadenylyl sulfate + Galactosyl-1-alkyl-2-acylglycerol <=> Adenosine 3',5'-bisphosphate + Seminolipid (R10805, EC 2.8.2.11). Catalysed by galactosylceramide sulfotransferase: GAL3ST1.

Further reactions:
* O-1-Alk-1-enyl-2-acyl-sn-glycero-3-phosphoethanolamine => 1-(1-Alkenyl)-sn-glycero-3-phosphoethanolamine. O-1-Alk-1-enyl-2-acyl-sn-glycero-3-phosphoethanolamine + H2O <=> 1-(1-Alkenyl)-sn-glycero-3-phosphoethanolamine + Carboxylate (R07379, EC 3.1.1.4). Catalysed by secretory phospholipase A2: 112979629, PLA2G10 (112981084), PLA2G12A (112984133), PLA2G12B (112986628), 112990634, 112990637, 112990638, PLA2G1B (112994600), PLA2G3 (112994617); phospholipase B1, membrane-associated: PLB1 (112995914); cytosolic phospholipase A2: PLA2G4B (112980614), PLA2G4F (112980618), 112980619, 112980620, 112980621, 112980634, 112980660, 112980709, 112980710, PLA2G4A (112983750); calcium-independent phospholipase A2: PLA2G6 (112984354).
* 1-(1-Alkenyl)-sn-glycero-3-phosphoethanolamine => 1-(1-Alkenyl)-sn-glycerol. 1-(1-Alkenyl)-sn-glycero-3-phosphoethanolamine + H2O <=> 1-(1-Alkenyl)-sn-glycerol + Ethanolamine phosphate (R07380, EC 3.1.4.-). Catalysed by ectonucleotide pyrophosphatase/phosphodiesterase family member 6: ENPP6 (112986115).
* 1-(1-Alkenyl)-sn-glycero-3-phosphoethanolamine => 1-(1-Alkenyl)-sn-glycero-3-phosphate. 1-(1-Alkenyl)-sn-glycero-3-phosphoethanolamine + H2O <=> 1-(1-Alkenyl)-sn-glycero-3-phosphate + Ethanolamine (R07388, EC 3.1.4.39). Catalysed by ectonucleotide pyrophosphatase/phosphodiesterase family member 2: ENPP2 (112989169); lysophospholipase D: GDPD1 (112983970).
* O-1-Alk-1-enyl-2-acyl-sn-glycero-3-phosphoethanolamine <=> 1-Alkenyl-2-acylglycerol. O-1-Alk-1-enyl-2-acyl-sn-glycero-3-phosphoethanolamine + CMP <=> 1-Alkenyl-2-acylglycerol + CDP-ethanolamine (R07384, EC 2.7.8.1). Catalysed by ethanolaminephosphotransferase: 112984826, SELENOI (112995332); choline/ethanolamine phosphotransferase: CEPT1 (112983851).
* O-1-Alk-1-enyl-2-acyl-sn-glycero-3-phosphoethanolamine => 2-Acyl-1-(1-alkenyl)-sn-glycero-3-phosphate. O-1-Alk-1-enyl-2-acyl-sn-glycero-3-phosphoethanolamine + H2O <=> 2-Acyl-1-(1-alkenyl)-sn-glycero-3-phosphate + Ethanolamine (R07385, EC 3.1.4.4). Catalysed by phospholipase D1/2: PLD1 (112986428); phospholipase D3/4: PLD4 (112990644), PLD3 (112995208).
* 1-Alkyl-2-acetyl-sn-glycerol => 2-Acetyl-1-alkyl-sn-glycero-3-phosphocholine. CDP-choline + 1-Alkyl-2-acetyl-sn-glycerol <=> CMP + 2-Acetyl-1-alkyl-sn-glycero-3-phosphocholine (R04321, EC 2.7.8.2). Catalysed by diacylglycerol cholinephosphotransferase: CHPT1 (112995023); choline/ethanolamine phosphotransferase: CEPT1.
* 2-Acetyl-1-alkyl-sn-glycero-3-phosphocholine => 1-Organyl-2-lyso-sn-glycero-3-phosphocholine. 2-Acetyl-1-alkyl-sn-glycero-3-phosphocholine + H2O <=> 1-Organyl-2-lyso-sn-glycero-3-phosphocholine + Acetate (R04452, EC 3.1.1.47). Catalysed by platelet-activating factor acetylhydrolase: PLA2G7 (112979567), PAFAH2 (112982012); platelet-activating factor acetylhydrolase IB subunit alpha: PAFAH1B1 (112986959); platelet-activating factor acetylhydrolase IB subunit beta/gamma: PAFAH1B2 (112987563).
* 1-Organyl-2-lyso-sn-glycero-3-phosphocholine => 2-Acetyl-1-alkyl-sn-glycero-3-phosphocholine. Acetyl-CoA + 1-Organyl-2-lyso-sn-glycero-3-phosphocholine <=> CoA + 2-Acetyl-1-alkyl-sn-glycero-3-phosphocholine (R03437, EC 2.3.1.67). Catalysed by lysophosphatidylcholine acyltransferase / lyso-PAF acetyltransferase: LPCAT1 (112979583), LPCAT2 (112984296).
* 1-Organyl-2-lyso-sn-glycero-3-phosphocholine => 1-Radyl-2-acyl-sn-glycero-3-phosphocholine. Acyl-CoA + 1-Organyl-2-lyso-sn-glycero-3-phosphocholine <=> CoA + 1-Radyl-2-acyl-sn-glycero-3-phosphocholine (R03438, EC 2.3.1.23). Catalysed by lysophosphatidylcholine acyltransferase / lyso-PAF acetyltransferase: LPCAT1, LPCAT2.
* 1-Radyl-2-acyl-sn-glycero-3-phosphocholine => 1-Organyl-2-lyso-sn-glycero-3-phosphocholine. 1-Radyl-2-acyl-sn-glycero-3-phosphocholine + H2O <=> 1-Organyl-2-lyso-sn-glycero-3-phosphocholine + Carboxylate (R07387, EC 3.1.1.4). Catalysed by secretory phospholipase A2: 112979629, PLA2G10, PLA2G12A, PLA2G12B, 112990634, 112990637, 112990638, PLA2G1B, PLA2G3; phospholipase B1, membrane-associated: PLB1; cytosolic phospholipase A2: PLA2G4B, PLA2G4F, 112980619, 112980620, 112980621, 112980634, 112980660, 112980709, 112980710, PLA2G4A; calcium-independent phospholipase A2: PLA2G6.
* 2-Acyl-1-alkyl-sn-glycero-3-phosphate => 1-Alkyl-2-acylglycerol. 2-Acyl-1-alkyl-sn-glycero-3-phosphate + H2O <=> 1-Alkyl-2-acylglycerol + Orthophosphate (R04162, EC 3.1.3.4). Catalysed by phospholipid phosphatase: PLPP3 (112986123), PLPP2 (112988092), PLPP1 (112995756).
* 1-Alkyl-2-acylglycerol => 1-Alkyl-2-acylglycerophosphoethanolamine. CDP-ethanolamine + 1-Alkyl-2-acylglycerol <=> CMP + 1-Alkyl-2-acylglycerophosphoethanolamine (R06364, EC 2.7.8.1). Catalysed by ethanolaminephosphotransferase: 112984826, SELENOI; choline/ethanolamine phosphotransferase: CEPT1.
* 1-Alkyl-2-acylglycerophosphoethanolamine => O-1-Alk-1-enyl-2-acyl-sn-glycero-3-phosphoethanolamine. 1-Alkyl-2-acylglycerophosphoethanolamine + 2 Ferrocytochrome b5 + Oxygen + 2 H+ <=> O-1-Alk-1-enyl-2-acyl-sn-glycero-3-phosphoethanolamine + 2 Ferricytochrome b5 + 2 H2O (R04571, EC 1.14.19.77). Catalysed by plasmanylethanolamine desaturase: PEDS1 (112982896).
* 1-Alkyl-2-acylglycerol => 1-Radyl-2-acyl-sn-glycero-3-phosphocholine. 1-Alkyl-2-acylglycerol + CDP-choline <=> 1-Radyl-2-acyl-sn-glycero-3-phosphocholine + CMP (R07389, EC 2.7.8.2). Catalysed by diacylglycerol cholinephosphotransferase: CHPT1; choline/ethanolamine phosphotransferase: CEPT1.
* Acylglycerone phosphate => O-Alkylglycerone phosphate. Acylglycerone phosphate + Long-chain alcohol <=> O-Alkylglycerone phosphate + Long-chain acid anion (R04311, EC 2.5.1.26). Catalysed by alkyldihydroxyacetonephosphate synthase: AGPS (112978786).

The pathway described above: Ether lipid metabolism - Dromaius novaehollandiae (emu)
KEGG pathway dne00565
Class: Metabolism > Lipid metabolism

Modules complete in this genome:
* Sulfoglycolipids biosynthesis, ceramide/1-alkyl-2-acylglycerol => sulfatide/seminolipid (M00067)
